Exchange and demand reactions in Caloramator quimbayensis USBA 833
Subsystem of EMBL GEMs Caloramator quimbayensis USBA 833, a genome-scale metabolic model of Caloramator quimbayensis USBA 833. It holds 129 reactions.

Boundary reactions, extracellular space, both ways: D-Glucose; H2O; H+; 2 Hydroxymethyl phenol; 2-Phosphoglycolate; L-Leucine; 3'-AMP; 3'-cmp; 3'-GMP; L-alanine-D-glutamate-meso-2,6-diaminoheptanedioate; 3'-UMP; L-Alanine; Chloride; L-Arabinose; 4-Aminobutanoate; Acetaldehyde; N-Acetyl-D-glucosamine; Phosphate; Riboflavin; Ammonium; Adenine; L-Malate; D-Alanyl-D-alanine; D-Alanine; Glycine; L-Serine; L-Threonine; L-Arginine; Cys-Gly; Maltose; Maltotriose; Starch n=1200 repeat units (300 repeat units amylose, 900 repeat units amylopectin, corresponds to potatoe starch); Amylose (n=300 repeat units, alpha-1,4-glc); D Arabinose; Fe3+; Arbutin; L-Lysine; Ornithine; L-Ascorbate; L-Aspartate; Potassium; L-Proline; Cellobiose; Methanol; Butyrate (n-C4:0); Calcium; 1,5-Diaminopentane; Magnesium; Mn2+; Co2+; Zinc; Succinate; Formate; CO2; Cytosine; Cu2+; O2; L-Cystathionine; L-Glutamate; D-Lactate; Deoxyribose; D-Serine; D-Galacturonate; Ethanolamine; Fe2+; Enterochelin; Fe-enterobactin; D-Fructose; Sn-Glycero-3-phosphoethanolamine; D-Galactose; D Galactarate; D-Galactarate; Galactitol; D-Glucosamine; D-Glucarate; Glycogen (n=1500 repeat units) (glc alpha 1,4/6 glc); Guanine; Hydrogen sulfide; 4-Hydroxyphenylacetate; Hydroquinone; Hypoxanthine; L-Isoleucine; Indole; Lactose; L-Lactate; Maltoheptaose; D-Mannose; Two linked disacharide pentapeptide murein units (uncrosslinked, middle of chain); Two disacharide linked murein units, pentapeptide crosslinked tetrapeptide (A2pm->D-ala) (middle of chain); Two disacharide linked murein units, pentapeptide corsslinked tripeptide (A2pm->A2pm) (middle of chain); Three linked disacharide pentapeptide murein units (uncrosslinked, middle of chain); Three disacharide linked murein units (pentapeptide crosslinked tetrapeptide (A2pm->D-ala) tetrapeptide corsslinked tetrapeptide (A2pm->D-ala)) (middle of chain); Two disacharide linked murein units, tetrapeptide corsslinked tetrapeptide (A2pm->D-ala) (middle of chain); Three disacharide linked murein units (tetrapeptide crosslinked tetrapeptide (A2pm->D-ala) & tetrapeptide corsslinked tetrapeptide (A2pm->D-ala)) (middle of chain); Two linked disacharide pentapeptide and tetrapeptide murein units (uncrosslinked, middle of chain); Two linked disacharide tetrapeptide murein units (uncrosslinked, middle of chain); Two linked disacharide tetrapeptide and tripeptide murein units (uncrosslinked, middle of chain); Two linked disacharide pentapeptide and tripeptide murein units (uncrosslinked, middle of chain); Melibiose; L-Methionine; Molybdate; Undecaprenyl-diphospho-N-acetylmuramoyl-(N-acetylglucosamine)-L-ala-D-glu-meso-2,6-diaminopimeloyl-D-ala-D-ala; Undecaprenyl diphosphate; Methanesulfonate; Nitrous oxide; Nicotinate; Nitrite; Undecaprenyl diphosphate galactose-rhamnose-mannose-abequose-acetyl; Phenylpropanoate; Pullulan (n=1200 repeat units, alpha-1,4 and alph-1,6 bounds); Pyruvate; Sulfate; L-Valine; Raffinose; Ribitol; Spermidine; D-Ribose; Salmochelin-S4-Fe-III; Salmochelin-S4; Salicin; D-Sorbitol; Sulfur; Sucrose; Thiamin; Undecaprenyl phosphate; Uracil; D-Xylose.

Boundary reactions, cytosol, leaves the system: 4-Hydroxy-benzyl alcohol; Molybdopterin cytosine dinucleotide.